Organism: Zea mays
Source: CornCyc table of 20230103 (computationally predicted pathway/genome database)

Steps:
1. D-ribulose 5-phosphate <=> D-xylulose 5-phosphate (EC 5.1.3.1)
   enzyme: ribulose-phosphate 3-epimerase, encoded by Zm00001eb005330, Zm00001eb317710, Zm00001eb402390
2. D-ribulose 5-phosphate <=> D-ribose 5-phosphate (EC 5.3.1.6)
   enzyme: ribose-5-phosphate isomerase, encoded by Zm00001eb029080, Zm00001eb162780, Zm00001eb213570, Zm00001eb301210
3. D-ribose 5-phosphate + D-xylulose 5-phosphate <=> D-sedoheptulose 7-phosphate + D-glyceraldehyde 3-phosphate (EC 2.2.1.1)
   enzyme: transketolase, encoded by Zm00001eb086870, Zm00001eb378030, Zm00001eb389880
   follows step 1
4. D-sedoheptulose 7-phosphate + D-glyceraldehyde 3-phosphate <=> β-D-fructofuranose 6-phosphate + D-erythrose 4-phosphate (EC 2.2.1.2)
   enzyme: transaldolase, encoded by Zm00001eb142730, Zm00001eb172680, Zm00001eb363880, Zm00001eb378030
5. D-erythrose 4-phosphate + D-xylulose 5-phosphate <=> β-D-fructofuranose 6-phosphate + D-glyceraldehyde 3-phosphate (EC 2.2.1.1)
   enzyme: transketolase, encoded by Zm00001eb378030

Genes (13): Zm00001eb005330, Zm00001eb317710, Zm00001eb402390, Zm00001eb029080, Zm00001eb162780, Zm00001eb213570, Zm00001eb301210, Zm00001eb086870, Zm00001eb378030, Zm00001eb389880, Zm00001eb142730, Zm00001eb172680, Zm00001eb363880

The pathway described above is: pentose phosphate pathway (non-oxidative branch) I

Identifier: NONOXIPENT-PWY
Pathway class: Pentose Phosphate Pathways
Part of: pentose phosphate pathway
Linked pathways: D-ribulose 5-phosphate -> pentose phosphate pathway (oxidative branch) I
Evidence in the reference record: experimental

Summary (from the reference record of this pathway):
General Information: The pentose phosphate pathway is an alternative way of oxidizing glucose. This oxidation is coupled with NADPH synthesis. The pathway has two primary reaction sequences: the pentose phosphate pathway (oxidative branch) I and the pentose phosphate pathway (non-oxidative branch). In the former, β-D-glucose 6-phosphate is oxidized to D-ribulose 5-phosphate; this step is the source of reducing equivalents for biosynthesis reactions in the shape of NADPH. The subsequent non-oxidative portion (the branch represented here) represents a series of transaldolase and transketolase reactions, in which D-ribulose 5-phosphate is converted into β-D-fructofuranose 6-phosphate and D-glyceraldehyde 3-phosphate. As a result this pathway is a source of reducing power and is also important for the conversion of hexoses to pentoses. This pathway is usually understood to be cytosolic. However, it was shown in spinach that the complete set of pentose phosphate pathway enzymes could be found in the chloroplasts of leaf cells, whereas only enzymes covering the first two steps of the pathway could be found in the cytosol [PMID 12228497]. Additional information on the pathway and its enzymatic regulation can be found in.
